Solute transport > channels > copper cation channel (COPT)
Solanum lycopersicum, MapMan bin assignment (MapMan store resource 539)

Identifier: 24.3.12
Parent bin: Solute transport > channels

Genes assigned to this bin (8):
Solyc10g084980, LOC101244986, LOC101260645, LOC138338268, Solyc08g006250, LOC101247486, Solyc09g011665, Solyc06g005825
